Pathway: Kaposi sarcoma-associated herpesvirus infection - Ursus maritimus (polar bear)
KEGG pathway umr05167
Organism: Ursus maritimus (polar bear) (Eukaryotes > Animals > Mammals > Carnivora)
Genes are placed on KEGG's reference pathway by orthology. The organism may not use every step.
Class: Human Diseases > Infectious disease: viral

Kaposi sarcoma-associated herpesvirus (KSHV), also known as human herpesvirus 8 (HHV-8), is the most recently identified human tumor virus, and is associated with the pathogenesis of Kaposi's sarcoma (KS), primary effusion lymphoma (PEL), and Multicentric Castleman's disease (MCD). Like all other herpesviruses, KSHV displays two modes of life cycle, latency and lytic replication, which are characterized by the patterns of viral gene expression. Genes expressed in latency (LANA, v-cyclin, v-FLIP, Kaposins A, B and C and viral miRNAs) are mainly thought to facilitate the establishment of life long latency in its host and survival against the host innate, and adaptive immune surveillance mechanisms. Among the viral proteins shown to be expressed during lytic replication are potent signaling molecules such as vGPCR, vIL6, vIRFs, vCCLs, K1 and K15, which have been implicated experimentally in the angiogenic and inflammatory phenotype observed in KS lesions. Several of these latent viral and lytic proteins are known to transform host cells, linking KSHV with the development of severe human malignancies.

Interactions and regulation (reference wiring, genes placed by orthology)
- TLR3 activates TICAM1.
- TICAM1 activates TRAF3.
- TRAF3 activates the complex of TBK1 + IKBKE.
- The complex of TBK1 + IKBKE activates IRF7 and IRF3 by phosphorylation.
- IRF7 indirectly activates IRF7 and the complex of IRF7 + IRF3.
- IRF7 induces expression of 103662147 [IFNA] group (103662147 [IFNA], 103662148 [IFNA], 103662149 [IFNA], 103666985 [IFNA], 103680385 [IFNA], 103680386 [IFNA], 121103043 [IFNA]).
- The complex of IRF7 + IRF3 activates CREBBP/EP300.
- CREBBP/EP300 induces expression of IFNB1.
- IRF3 indirectly activates IRF3.
- IRF3 activates CREBBP/EP300.
- IFNB1 group (IFNB1, 103662147 [IFNA], 103662148 [IFNA], 103662149 [IFNA], 103666985 [IFNA], 103680385 [IFNA], 103680386 [IFNA], 121103043 [IFNA]) activates IFNAR1/IFNAR2.
- IFNAR1/IFNAR2 activates JAK1 and TYK2.
- JAK1 activates the complex of STAT2 + STAT1.
- The complex of STAT2 + STAT1 binds IRF9.
- IRF9 induces expression of IRF7 and EIF2AK2.
- TYK2 activates the complex of STAT2 + STAT1.
- FAS activates FADD.
- FADD activates CASP8.
- CASP8 activates BID.
- BID activates BAX and BAK1.
- BAK1 indirectly activates 103658902 [CYC]/103662923 [CYC]/121104237 [CYC].
- 103658902 [CYC]/103662923 [CYC]/121104237 [CYC] indirectly activates BAX.
- 103658902 [CYC]/103662923 [CYC]/121104237 [CYC] activates CASP9.
- CASP9 activates CASP3.
- MAPK14 group (MAPK14, MAPK13, MAPK11, MAPK12) binds MAP2K6 and MAPKAPK2.
- MAPKAPK2 inhibits ZFP36 by phosphorylation.
- ZFP36 indirectly activates IL6 and CSF2.
- MAP2K6 binds MAPKAPK2.
- MAPK14 group activates MAPKAPK2 by phosphorylation.
- TNFRSF1A activates TRADD.
- TRADD activates TRAF2.
- TRAF2 activates CHUK/IKBKB/IKBKG.
- CHUK/IKBKB/IKBKG phosphorylates NFKBIA.
- NFKB1/RELA dissociates from NFKBIA.
- The complex of ATG14 + PIK3C3 + BECN2/BECN1 activates MAP1LC3C/MAP1LC3A/MAP1LC3B.
- ATG3 activates MAP1LC3C/MAP1LC3A/MAP1LC3B.
- TP53 induces expression of CDKN1A.
- CDKN1A inhibits CDK4/CDK6.
- CDK4/CDK6 phosphorylates RB1.
- RB1 dissociates from E2F1/E2F2/E2F3.
- GNB1 group (GNB1, GNB2, GNB3, GNB4, GNB5, GNG2, GNG3, GNG4, GNG5, GNG7, GNG8, GNG10, GNG12, GNG14, GNG13, GNGT2, 103663361 [GNG10], 103658734 [GNG11], 103658731 [GNGT1]) activates PIK3CG/PIK3R6/PIK3R5 and HRAS group (HRAS, KRAS, NRAS, 103669173 [HRAS]).
- HRAS group activates RAF1.
- RAF1 activates MAP2K1/MAP2K2 by phosphorylation.
- MAP2K1/MAP2K2 activates MAPK3/MAPK1 by phosphorylation.
- MAPK3/MAPK1 activates HIF1A and FOS/JUN by phosphorylation.
- HIF1A induces expression of VEGFA, 103665312 [CXCL1_2_3]/103665390 [CXCL1_2_3] and FGF2.
- FOS/JUN induces expression of PDGFB, VEGFA, ANGPT2, 103665312 [CXCL1_2_3]/103665390 [CXCL1_2_3] and FGF2.
- PIK3CG/PIK3R6/PIK3R5 indirectly activates PREX1.
- PREX1 activates RAC1.
- RAC1 indirectly activates MAPK8/MAPK10/MAPK9.
- MAPK8/MAPK10/MAPK9 activates NFKB1/RELA.
- NFKB1/RELA induces expression of IL6, CXCL8, 103665312 [CXCL1_2_3]/103665390 [CXCL1_2_3] and FGF2.
- SYK activates HRAS group, PIK3CD group (PIK3CD, PIK3CA, PIK3CB, PIK3R1, PIK3R3, PIK3R2) and PLCG2.
- PIK3CD group activates Phosphatidylinositol-3,4,5-trisphosphate.
- Phosphatidylinositol-3,4,5-trisphosphate activates AKT2/AKT3/AKT1.
- AKT2/AKT3/AKT1 indirectly activates MTOR.
- AKT2/AKT3/AKT1 activates CHUK/IKBKB/IKBKG by phosphorylation.
- NFKBIA dissociates from NFKB1/RELA.
- PLCG2 activates D-myo-Inositol 1,4,5-trisphosphate and Diacylglycerol.
- D-myo-Inositol 1,4,5-trisphosphate activates ITPR1/ITPR2/ITPR3.
- ITPR1/ITPR2/ITPR3 activates Calcium cation.
- Calcium cation activates CALM3 group (CALM3, CALM1, CALM2, CALML3, CALML4, CALML6, 103676238 [CALM]).
- CALM3 group binds PPP3CB group (PPP3CB, PPP3CC, PPP3CA, PPP3R1, PPP3R2).
- PPP3CB group activates NFATC1 group (NFATC1, NFATC2, NFATC3, NFATC4) by dephosphorylation.
- NFATC1 group induces expression of RCAN1, 103665312 [CXCL1_2_3]/103665390 [CXCL1_2_3] and FGF2.
- PLCG1 activates D-myo-Inositol 1,4,5-trisphosphate and Diacylglycerol.
- MAP2K4/MAP2K7 activates MAPK8/MAPK10/MAPK9.
- MAPK8/MAPK10/MAPK9 activates FOS/JUN by phosphorylation.
- IL6ST activates JAK2.
- JAK2 activates STAT3.
- GSK3B inhibits CTNNB1 by phosphorylation.
- CTNNB1 activates TCF7 group (TCF7, TCF7L1, TCF7L2, LEF1).
- TCF7 group induces expression of JUN, CREB1, CCND1 and MYC.

Genes
- GNB3 (103656186): guanine nucleotide-binding protein G(I)/G(S)/G(T) subunit beta-3 [K07825]
- STAT2 (103656206): signal transducer and activator of transcription 2 isoform X1 [K11221]
- TNFRSF1A (103656234): tumor necrosis factor receptor superfamily member 1A isoform X1 [K03158]
- 103656357: H-2 class I histocompatibility antigen, Q10 alpha chain [K06751]
- CDK4 (103656694): cyclin-dependent kinase 4 [K02089; EC 2.7.11.22]
- TRAF3 (103656774): TNF receptor-associated factor 3 isoform X1 [K03174]
- TBK1 (103656833): serine/threonine-protein kinase TBK1 isoform X1 [K05410; EC 2.7.11.10]
- GNG8 (103657071): guanine nucleotide-binding protein G(I)/G(S)/G(O) subunit gamma-8 [K04544]
- BAX (103657107): apoptosis regulator BAX isoform X1 [K02159]
- IRF3 (103657131): interferon regulatory factor 3 [K05411]
- CALM3 (103657204): calmodulin-3 [K02183]
- TCF7L2 (103657263): transcription factor 7-like 2 isoform X1 [K04491]
- MAPKAPK2 (103657756): MAP kinase-activated protein kinase 2 [K04443; EC 2.7.11.1]
- MAPK3 (103657827): mitogen-activated protein kinase 3 isoform X1 [K04371; EC 2.7.11.24]
- NFATC1 (103658473): nuclear factor of activated T-cells, cytoplasmic 1 isoform X1 [K04446]
- UBB (103658519): polyubiquitin-B isoform X1 [K08770]
- 103658731: guanine nucleotide-binding protein G(T) subunit gamma-T1 [K04548]
- 103658734: guanine nucleotide-binding protein G(I)/G(S)/G(O) subunit gamma-11 [K04546]
- CDK6 (103658796): cyclin-dependent kinase 6 [K02091; EC 2.7.11.22]
- IL6 (103658871): interleukin-6 [K05405]
- 103658902: cytochrome c [K08738]
- CHUK (103658916): inhibitor of nuclear factor kappa-B kinase subunit alpha [K04467; EC 2.7.11.10]
- CASP8 (103659742): caspase-8 isoform X1 [K04398; EC 3.4.22.61]
- CREB1 (103659802): cyclic AMP-responsive element-binding protein 1 isoform X1 [K05870]
- STAT1 (103659933): signal transducer and activator of transcription 1-alpha/beta isoform X1 [K11220]
- TP53 (103660368): cellular tumor antigen p53 isoform X1 [K04451]
- PIK3R6 (103660496): phosphoinositide 3-kinase regulatory subunit 6 [K21290]
- PIK3R5 (103660497): phosphoinositide 3-kinase regulatory subunit 5 [K21290]
- MAP2K4 (103660510): dual specificity mitogen-activated protein kinase kinase 4 [K04430; EC 2.7.12.2]
- GNGT2 (103660550): guanine nucleotide-binding protein G(I)/G(S)/G(O) subunit gamma-T2 [K04549]
- ZFP36 (103661026): mRNA decay activator protein ZFP36 [K15308]
- AKT2 (103661038): RAC-beta serine/threonine-protein kinase isoform X1 [K04456; EC 2.7.11.1]
- MYC (103661697): myc proto-oncogene protein isoform X1 [K04377]
- LEF1 (103661728): lymphoid enhancer-binding factor 1 isoform X1 [K04492]
- FGF2 (103661850): LOW QUALITY PROTEIN: fibroblast growth factor 2 [K18497]
- GNG4 (103661898): guanine nucleotide-binding protein G(I)/G(S)/G(O) subunit gamma-4 [K04541]
- FAS (103661934): tumor necrosis factor receptor superfamily member 6 [K04390]
- PLCG2 (103662093): 1-phosphatidylinositol 4,5-bisphosphate phosphodiesterase gamma-2 isoform X1 [K05859; EC 3.1.4.11]
- 103662147: interferon alpha [K05414]
- 103662148: interferon alpha [K05414]
- 103662149: interferon alpha [K05414]
- IFNB1 (103662150): interferon beta [K05415]
- 103662923: cytochrome c [K08738]
- GNG12 (103663028): guanine nucleotide-binding protein G(I)/G(S)/G(O) subunit gamma-12 [K04347]
- JAK1 (103663059): tyrosine-protein kinase JAK1 [K11217; EC 2.7.10.2]
- GNG5 (103663109): guanine nucleotide-binding protein G(I)/G(S)/G(O) subunit gamma-5 [K04542]
- SYK (103663192): tyrosine-protein kinase SYK isoform X1 [K05855; EC 2.7.10.2]
- JAK2 (103663212): tyrosine-protein kinase JAK2 isoform X1 [K04447; EC 2.7.10.2]
- 103663361: guanine nucleotide-binding protein G(I)/G(S)/G(O) subunit gamma-10 [K04545]
- IFNGR1 (103663370): interferon gamma receptor 1 [K05132]
- PIK3R1 (103663617): phosphatidylinositol 3-kinase regulatory subunit alpha isoform X3 [K02649]
- PIK3C3 (103663663): phosphatidylinositol 3-kinase catalytic subunit type 3 [K00914; EC 2.7.1.137]
- IL6ST (103663669): interleukin-6 receptor subunit beta isoform X1 [K05060]
- TCF7 (103663815): transcription factor 7 isoform X1 [K02620]
- VEGFA (103664148): LOW QUALITY PROTEIN: vascular endothelial growth factor A [K05448]
- KRAS (103665244): GTPase KRas isoform X1 [K07827]
- ITPR2 (103665275): inositol 1,4,5-trisphosphate receptor type 2 [K04959]
- CXCL8 (103665307): interleukin-8 [K10030]
- 103665312: C-X-C motif chemokine 1/2/3 [K05505]
- 103665390: C-X-C motif chemokine 1/2/3 [K05505]
- MAPK14 (103665451): mitogen-activated protein kinase 14 isoform X1 [K04441; EC 2.7.11.24]
- BAK1 (103665481): bcl-2 homologous antagonist/killer [K14021]
- CDKN1A (103665536): cyclin-dependent kinase inhibitor 1 isoform X1 [K06625]
- MAPK13 (103665538): mitogen-activated protein kinase 13 [K04441; EC 2.7.11.24]
- ITPR3 (103665553): inositol 1,4,5-trisphosphate receptor type 3 [K04960]
- MAP2K6 (103665687): dual specificity mitogen-activated protein kinase kinase 6 [K04433; EC 2.7.12.2]
- NFKBIA (103666055): NF-kappa-B inhibitor alpha [K04734]
- CASP9 (103666628): caspase-9 isoform X2 [K04399; EC 3.4.22.62]
- MAP1LC3C (103666643): microtubule-associated proteins 1A/1B light chain 3C [K10435]
- MTOR (103666660): serine/threonine-protein kinase mTOR [K07203; EC 2.7.11.1]
- AKT3 (103666688): RAC-gamma serine/threonine-protein kinase isoform X1 [K04456; EC 2.7.11.1]
- E2F2 (103666789): transcription factor E2F2 isoform X1 [K09389]
- PIK3CD (103666874): phosphatidylinositol 4,5-bisphosphate 3-kinase catalytic subunit delta isoform [K00922; EC 2.7.1.153]
- 103666985: interferon alpha [K05414]
- PPP3CB (103667825): serine/threonine-protein phosphatase 2B catalytic subunit beta isoform isoform X1 [K04348; EC 3.1.3.16]
- MAPK8 (103667893): mitogen-activated protein kinase 8 isoform X1 [K04440; EC 2.7.11.24]
- GNG13 (103668461): guanine nucleotide-binding protein G(I)/G(S)/G(O) subunit gamma-13 [K04547]
- PTGS2 (103668648): prostaglandin G/H synthase 2 [K11987; EC 1.14.99.1]
- CREBBP (103668810): CREB-binding protein [K04498; EC 2.3.1.48]
- BECN2 (103668942): beclin-2 [K08334]
- 103669173: LOW QUALITY PROTEIN: GTPase HRas-like [K02833]
- CLEC2B (103669180): C-type lectin domain family 2 member B isoform X1 [K10071]
- MAPK1 (103669286): mitogen-activated protein kinase 1 [K04371; EC 2.7.11.24]
- NRAS (103669422): GTPase NRas [K07828]
- RAF1 (103669540): RAF proto-oncogene serine/threonine-protein kinase isoform X1 [K04366; EC 2.7.11.1]
- ITPR1 (103669597): inositol 1,4,5-trisphosphate receptor type 1 [K04958]
- PLCG1 (103669754): 1-phosphatidylinositol 4,5-bisphosphate phosphodiesterase gamma-1 isoform X1 [K01116; EC 3.1.4.11]
- SRC (103669776): proto-oncogene tyrosine-protein kinase Src [K05704; EC 2.7.10.2]
- NFATC2 (103669832): nuclear factor of activated T-cells, cytoplasmic 2 isoform X1 [K17332]
- PREX1 (103669844): phosphatidylinositol 3,4,5-trisphosphate-dependent Rac exchanger 1 protein [K12365]
- MAP1LC3A (103669916): microtubule-associated proteins 1A/1B light chain 3A [K10435]
- GNB2 (103670041): guanine nucleotide-binding protein G(I)/G(S)/G(T) subunit beta-2 [K04537]
- RAC1 (103670095): ras-related C3 botulinum toxin substrate 1 [K04392]
- CALM1 (103670304): calmodulin-1 isoform X1 [K02183]
- CSF2 (103670505): granulocyte-macrophage colony-stimulating factor isoform X1 [K05427]
- PIK3R3 (103670766): phosphatidylinositol 3-kinase regulatory subunit gamma [K02649]
- JUN (103670861): transcription factor AP-1 [K04448]
- IKBKE (103671004): inhibitor of nuclear factor kappa-B kinase subunit epsilon isoform X1 [K07211; EC 2.7.11.10]
- FOS (103671011): proto-oncogene c-Fos [K04379]
- HRAS (103671035): GTPase HRas isoform X3 [K02833]
- FADD (103671072): FAS-associated death domain protein [K02373]
- IRF7 (103671092): LOW QUALITY PROTEIN: interferon regulatory factor 7 [K09447]
- CCND1 (103671139): G1/S-specific cyclin-D1 [K04503]
- CALM2 (103671240): calmodulin-2 [K02183]
- RPS27A (103671271): ubiquitin-40S ribosomal protein S27a [K02977]
- PPP3R1 (103671340): calcineurin subunit B type 1 [K06268]
- TCF7L1 (103671448): transcription factor 7-like 1 isoform X1 [K04490]
- EIF2AK2 (103671577): interferon-induced, double-stranded RNA-activated protein kinase [K16195; EC 2.7.11.1]
- 103672268: class I histocompatibility antigen, Gogo-OKO alpha chain [K06751]
- HIF1A (103672464): hypoxia-inducible factor 1-alpha isoform X1 [K08268]
- STAT3 (103672573): signal transducer and activator of transcription 3 isoform X1 [K04692]
- BECN1 (103672587): beclin-1 isoform X2 [K08334]
- GNG2 (103672837): guanine nucleotide-binding protein G(I)/G(S)/G(O) subunit gamma-2 [K07826]
- IFNAR2 (103673110): interferon alpha/beta receptor 2 isoform X2 [K05131]
- RCAN1 (103673131): calcipressin-1 isoform X2 [K17901]
- IFNAR1 (103673220): interferon alpha/beta receptor 1 isoform X1 [K05130]
- PPP3CC (103673318): serine/threonine-protein phosphatase 2B catalytic subunit gamma isoform isoform X1 [K04348; EC 3.1.3.16]
- TRADD (103673673): tumor necrosis factor receptor type 1-associated DEATH domain protein isoform X1 [K03171]
- NFATC3 (103673717): nuclear factor of activated T-cells, cytoplasmic 3 isoform X1 [K17333]
- MAP1LC3B (103673943): microtubule-associated proteins 1A/1B light chain 3B [K10435]
- MAPK11 (103674004): mitogen-activated protein kinase 11 [K04441; EC 2.7.11.24]
- MAPK12 (103674115): mitogen-activated protein kinase 12 [K04441; EC 2.7.11.24]
- EP300 (103674159): histone acetyltransferase p300 [K04498; EC 2.3.1.48]
- HCK (103674340): tyrosine-protein kinase HCK isoform X1 [K08893; EC 2.7.10.2]
- E2F1 (103674455): transcription factor E2F1 [K17454]
- ATG14 (103674591): beclin 1-associated autophagy-related key regulator [K17889]
- PIK3CG (103674633): phosphatidylinositol 4,5-bisphosphate 3-kinase catalytic subunit gamma isoform isoform X1 [K21289; EC 2.7.1.153]
- CCR5 (103674885): C-C chemokine receptor type 5 [K04180]
- 103674890: C-C chemokine receptor type 3 isoform X2 [K04178]
- 103674891: C-C chemokine receptor type 1 isoform X1 [K04176]
- UBA52 (103674933): ubiquitin-60S ribosomal protein L40 [K02927]
- PIK3R2 (103675162): phosphatidylinositol 3-kinase regulatory subunit beta [K02649]
- TRAF2 (103675245): TNF receptor-associated factor 2 isoform X1 [K03173; EC 2.3.2.27]
- BID (103675694): BH3-interacting domain death agonist [K04726]
- GNB4 (103676121): guanine nucleotide-binding protein subunit beta-4 isoform X1 [K04538]
- PIK3CA (103676125): phosphatidylinositol 4,5-bisphosphate 3-kinase catalytic subunit alpha isoform [K00922; EC 2.7.1.153]
- 103676238: calmodulin [K02183]
- CALML3 (103676239): calmodulin-like protein 3 [K02183]
- PDGFB (103676520): platelet-derived growth factor subunit B isoform X1 [K17386]
- GNB5 (103676755): guanine nucleotide-binding protein subunit beta-5 isoform X1 [K04539]
- AKT1 (103676878): RAC-alpha serine/threonine-protein kinase [K04456; EC 2.7.11.1]
- ANGPT2 (103676930): angiopoietin-2 isoform X1 [K05466]
- MAPK10 (103676947): mitogen-activated protein kinase 10 isoform X1 [K04440; EC 2.7.11.24]
- IKBKB (103677059): inhibitor of nuclear factor kappa-B kinase subunit beta [K07209; EC 2.7.11.10]
- 103677313: cell surface glycoprotein CD200 receptor [K21668]
- ATG3 (103677317): ubiquitin-like-conjugating enzyme ATG3 [K08343]
- 103677360: cell surface glycoprotein CD200 receptor [K21668]
- 103677361: cell surface glycoprotein CD200 receptor [K21668]
- LYN (103677438): tyrosine-protein kinase Lyn isoform X1 [K05854; EC 2.7.10.2]
- RB1 (103677688): retinoblastoma-associated protein [K06618]
- PPP3CA (103677943): serine/threonine-protein phosphatase 2B catalytic subunit alpha isoform isoform X1 [K04348; EC 3.1.3.16]
- NFKB1 (103677947): nuclear factor NF-kappa-B p105 subunit isoform X1 [K02580]
- GNG3 (103678196): guanine nucleotide-binding protein G(I)/G(S)/G(O) subunit gamma-3 [K04540]
- E2F3 (103678383): transcription factor E2F3 isoform X1 [K06620]
- PPP3R2 (103678534): calcineurin subunit B type 2 [K06268]
- PIK3CB (103678592): phosphatidylinositol 4,5-bisphosphate 3-kinase catalytic subunit beta isoform isoform X1 [K00922; EC 2.7.1.153]
- GNG10 (103678657): guanine nucleotide-binding protein G(I)/G(S)/G(O) subunit gamma-10 [K04545]
- TYK2 (103678725): non-receptor tyrosine-protein kinase TYK2 isoform X1 [K11219; EC 2.7.10.2]
- ICAM1 (103678731): intercellular adhesion molecule 1 [K06490]
- CD86 (103678768): T-lymphocyte activation antigen CD86 isoform X1 [K05413]
- GSK3B (103678785): glycogen synthase kinase-3 beta isoform X2 [K03083; EC 2.7.11.26]
- CALML4 (103679049): calmodulin-like protein 4 isoform X3 [K02183]
- MAP2K1 (103679064): dual specificity mitogen-activated protein kinase kinase 1 [K04368; EC 2.7.12.2]
- IRF9 (103679279): LOW QUALITY PROTEIN: interferon regulatory factor 9 [K04693]
- NFATC4 (103679332): nuclear factor of activated T-cells, cytoplasmic 4 isoform X1 [K17334]
- RELA (103679584): transcription factor p65 [K04735]
- IKBKG (103679680): NF-kappa-B essential modulator isoform X1 [K07210]
- MAPK9 (103679990): mitogen-activated protein kinase 9 isoform X1 [K04440; EC 2.7.11.24]
- CTNNB1 (103680384): catenin beta-1 [K02105]
- 103680385: interferon alpha [K05414]
- 103680386: interferon alpha [K05414]
- 103680441: DLA class I histocompatibility antigen, A9\/A9 alpha chain-like isoform X1 [K06751]
- CCR8 (103680537): C-C chemokine receptor type 8 [K04183]
- 103680561: DLA class I histocompatibility antigen, A9\/A9 alpha chain-like [K06751]
- TLR3 (103680971): toll-like receptor 3 [K05401]
- CASP3 (103680991): caspase-3 isoform X1 [K02187; EC 3.4.22.56]
- CCR4 (103680999): C-C chemokine receptor type 4 [K04179]
- GNG7 (103681653): guanine nucleotide-binding protein G(I)/G(S)/G(O) subunit gamma-7 [K04543]
- MAP2K2 (103681834): dual specificity mitogen-activated protein kinase kinase 2 [K04369; EC 2.7.12.2]
- TICAM1 (103681847): TIR domain-containing adapter molecule 1 [K05842]
- C3 (103681871): complement C3 [K03990]
- MAP2K7 (103681888): LOW QUALITY PROTEIN: dual specificity mitogen-activated protein kinase kinase 7 [K04431; EC 2.7.12.2]
- CALML6 (103682041): calmodulin-like protein 6 [K02183]
- GNB1 (103682042): guanine nucleotide-binding protein G(I)/G(S)/G(T) subunit beta-1 [K04536]
- GNG14 (103682158): putative guanine nucleotide-binding protein G(I)/G(S)/G(O) subunit gamma-14 isoform X1 [K04347]
- 103682344: patr class I histocompatibility antigen, A-2 alpha chain-like [K06751]
- 121103043: interferon alpha [K05414]
- 121104237: cytochrome c [K08738]
- 121104340: LOW QUALITY PROTEIN: DLA class I histocompatibility antigen, A9\/A9 alpha chain-like [K06751]

Compounds on the reference map, across all species
Calcium cation; Diacylglycerol; Phosphatidylethanolamine; D-myo-Inositol 1,4,5-trisphosphate; Phosphatidylinositol-3,4,5-trisphosphate

Diseases
- Kaposi sarcoma (H00041)

Related pathways
- MAPK signaling pathway; NF-kappa B signaling pathway; Cell cycle; p53 signaling pathway; Autophagy - animal; Endocytosis; PI3K-Akt signaling pathway; Apoptosis; Wnt signaling pathway; Complement and coagulation cascades; Toll-like receptor signaling pathway; JAK-STAT signaling pathway; Natural killer cell mediated cytotoxicity; TNF signaling pathway
